L-kynurenine degradation in Orlajensenia flava

Class: Amino-acid degradation. Proteins placed by automatic annotation (unreviewed entries).

Sub-pathway: L-alanine and anthranilate from L-kynurenine
Step 1 of 1: kynureninase (EC 3.7.1.3). Genes: E6C70_07840 (A0A4S4FTT6)
  L-kynurenine + H2O = anthranilate + L-alanine + H(+) [RHEA:16813]
  3-hydroxy-L-kynurenine + H2O = 3-hydroxyanthranilate + L-alanine + H(+) [RHEA:25143]
